O-Antigen repeat unit biosynthesis - Pectobacterium sinaloense
KEGG pathway psia00542
Organism: Pectobacterium sinaloense (Prokaryotes > Bacteria > Enterobacteria > Pectobacterium)
Derived from the reference map by orthology, which does not show that the pathway is active here.
Only part of this genome's gene assignments is listed here.
Class: Metabolism > Glycan biosynthesis and metabolism

Genes
  wecA (ACSJGL_19595): UDP-GlcNAc:undecaprenyl-phosphate/decaprenyl-phosphate GlcNAc-1-phosphate transferase [K02851; EC 2.7.8.33, 2.7.8.35]
